FMN biosynthesis in Streptomyces luteoverticillatus

Class: Cofactor biosynthesis. Proteins placed by automatic annotation (unreviewed entries).

Sub-pathway: FMN from riboflavin (ATP route)
Step 1 of 1: riboflavin kinase (EC 2.7.1.26); FAD synthase (EC 2.7.7.2). Genes: EKH77_23825 (A0A3Q9G1F9)
  riboflavin + ATP = FMN + ADP + H(+) [RHEA:14357]
  FMN + ATP + H(+) = FAD + diphosphate [RHEA:17237]
